Multi-process regulation > Programmed Cell Death (PCD) system > PCD regulatory protein (CAD1)
Magnolia biondii, MapMan bin assignment (PLAZA 5.0)

Identifier: 27.2.11
Parent bin: Multi-process regulation > Programmed Cell Death (PCD) system

Genes assigned to this bin (4):
- MBI06_g08522_MAGBIO
- MBI13_g24907_MAGBIO
- MBI15_g08966_MAGBIO
- MBI19_g09390_MAGBIO
